(S)-3-hydroxy-3-methylglutaryl-CoA degradation in Castellaniella defragrans 65Phen

Class: Metabolic intermediate metabolism. Proteins placed by automatic annotation (unreviewed entries).

Sub-pathway: acetoacetate from (S)-3-hydroxy-3-methylglutaryl-CoA
Step 1 of 1: hydroxymethylglutaryl-CoA lyase (EC 4.1.3.4). Genes: BN940_03231 (W8X2D9)
  (3S)-3-hydroxy-3-methylglutaryl-CoA = acetoacetate + acetyl-CoA [RHEA:24404]
